# Aminoacyl-tRNA biosynthesis - Lucilia sericata (common green bottle fly)
KEGG pathway lsq00970
Organism: Lucilia sericata (common green bottle fly) (Eukaryotes > Animals > Insects > Diptera)
Projected from a reference pathway through KEGG orthologs, so not all of it need apply to this organism.
Class: Genetic Information Processing > Translation

## Reactions
L-Tyrosine => L-Tyrosyl-tRNA(Tyr). ATP + L-Tyrosine + tRNA(Tyr) <=> AMP + Diphosphate + L-Tyrosyl-tRNA(Tyr) (R02918, EC 6.1.1.1). Catalysed by tyrosyl-tRNA synthetase: TyrRS (119611837), TyrRS-m (119613087).
L-Alanine => L-Alanyl-tRNA. ATP + L-Alanine + tRNA(Ala) <=> AMP + Diphosphate + L-Alanyl-tRNA (R03038, EC 6.1.1.7). Catalysed by alanyl-tRNA synthetase: AlaRS (119600799), AlaRS-m (119604646).
L-Arginine => L-Arginyl-tRNA(Arg). ATP + L-Arginine + tRNA(Arg) <=> AMP + Diphosphate + L-Arginyl-tRNA(Arg) (R03646, EC 6.1.1.19). Catalysed by arginyl-tRNA synthetase: ArgRS-m (119604051), ArgRS (119609270).
L-Asparagine => L-Asparaginyl-tRNA(Asn). ATP + L-Asparagine + tRNA(Asn) <=> AMP + Diphosphate + L-Asparaginyl-tRNA(Asn) (R03648, EC 6.1.1.22). Catalysed by asparaginyl-tRNA synthetase: AsnRS (119600148), 119607412.
L-Asparaginyl-tRNA(Asn) => L-Aspartyl-tRNA(Asn). L-Asparaginyl-tRNA(Asn) + L-Glutamate + Orthophosphate + ADP <=> L-Aspartyl-tRNA(Asn) + L-Glutamine + ATP + H2O (R04212, EC 6.3.5.6). Catalysed by aspartyl-tRNA(Asn)/glutamyl-tRNA(Gln) amidotransferase subunit A: GatA (119600271); aspartyl-tRNA(Asn)/glutamyl-tRNA(Gln) amidotransferase subunit B: GatB (119605872); aspartyl-tRNA(Asn)/glutamyl-tRNA(Gln) amidotransferase subunit C: GatC (119603879).
L-Cysteine => L-Cysteinyl-tRNA(Cys). ATP + L-Cysteine + tRNA(Cys) <=> AMP + Diphosphate + L-Cysteinyl-tRNA(Cys) (R03650, EC 6.1.1.16). Catalysed by cysteinyl-tRNA synthetase: CysRS (119603906), CysRS-m (119613303).
L-Glutamine => Glutaminyl-tRNA. ATP + L-Glutamine + tRNA(Gln) <=> AMP + Diphosphate + Glutaminyl-tRNA (R03652, EC 6.1.1.18). Catalysed by glutaminyl-tRNA synthetase: GlnRS (119612236).
Glutaminyl-tRNA => L-Glutamyl-tRNA(Gln). Glutaminyl-tRNA + L-Glutamate + Orthophosphate + ADP <=> L-Glutamyl-tRNA(Gln) + L-Glutamine + ATP + H2O (R03905, EC 6.3.5.7). Catalysed by aspartyl-tRNA(Asn)/glutamyl-tRNA(Gln) amidotransferase subunit A: GatA; aspartyl-tRNA(Asn)/glutamyl-tRNA(Gln) amidotransferase subunit B: GatB; aspartyl-tRNA(Asn)/glutamyl-tRNA(Gln) amidotransferase subunit C: GatC.
Glycine => Glycyl-tRNA(Gly). ATP + Glycine + tRNA(Gly) <=> AMP + Diphosphate + Glycyl-tRNA(Gly) (R03654, EC 6.1.1.14). Catalysed by glycyl-tRNA synthetase: GlyRS (119600228).
L-Histidine => L-Histidyl-tRNA(His). ATP + L-Histidine + tRNA(His) <=> AMP + Diphosphate + L-Histidyl-tRNA(His) (R03655, EC 6.1.1.21). Catalysed by histidyl-tRNA synthetase: HisRS (119602243).
L-Isoleucine => L-Isoleucyl-tRNA(Ile). ATP + L-Isoleucine + tRNA(Ile) <=> AMP + Diphosphate + L-Isoleucyl-tRNA(Ile) (R03656, EC 6.1.1.5). Catalysed by isoleucyl-tRNA synthetase: IleRS (119606920), IleRS-m (119616113).
L-Leucine => L-Leucyl-tRNA. ATP + L-Leucine + tRNA(Leu) <=> AMP + Diphosphate + L-Leucyl-tRNA (R03657, EC 6.1.1.4). Catalysed by leucyl-tRNA synthetase: LeuRS-m (119600910), LeuRS (119608540).
L-Lysine => L-Lysyl-tRNA. ATP + L-Lysine + tRNA(Lys) <=> AMP + Diphosphate + L-Lysyl-tRNA (R03658, EC 6.1.1.6). Catalysed by lysyl-tRNA synthetase, class II: LysRS (119609560).
L-Methionine => L-Methionyl-tRNA. ATP + L-Methionine + tRNA(Met) <=> AMP + Diphosphate + L-Methionyl-tRNA (R03659, EC 6.1.1.10). Catalysed by methionyl-tRNA synthetase: MetRS-m (119603361), 119604375, MetRS (119608682).
L-Methionyl-tRNA + 10-Formyltetrahydrofolate <=> Tetrahydrofolate + N-Formylmethionyl-tRNA (R03940, EC 2.1.2.9). Catalysed by methionyl-tRNA formyltransferase: 119601184.
L-Phenylalanine => L-Phenylalanyl-tRNA(Phe). ATP + L-Phenylalanine + tRNA(Phe) <=> AMP + Diphosphate + L-Phenylalanyl-tRNA(Phe) (R03660, EC 6.1.1.20). Catalysed by phenylalanyl-tRNA synthetase alpha chain: alpha-PheRS (119610747), PheRS-m (119613706); phenylalanyl-tRNA synthetase beta chain: beta-PheRS (119611023).
L-Proline => L-Prolyl-tRNA(Pro). ATP + L-Proline + tRNA(Pro) <=> AMP + Diphosphate + L-Prolyl-tRNA(Pro) (R03661, EC 6.1.1.15). Catalysed by prolyl-tRNA synthetase: ProRS-m (119600377); bifunctional glutamyl/prolyl-tRNA synthetase: GluProRS (119609525).
L-Serine => L-Seryl-tRNA(Ser). ATP + L-Serine + tRNA(Ser) <=> AMP + Diphosphate + L-Seryl-tRNA(Ser) (R03662, EC 6.1.1.11). Catalysed by seryl-tRNA synthetase: SerRS-m (119599710), Slimp (119605885), SerRS (119608583).
L-Threonine => L-Threonyl-tRNA(Thr). ATP + L-Threonine + tRNA(Thr) <=> AMP + Diphosphate + L-Threonyl-tRNA(Thr) (R03663, EC 6.1.1.3). Catalysed by threonyl-tRNA synthetase: ThrRS (119602453).
L-Tryptophan => L-Tryptophanyl-tRNA(Trp). ATP + L-Tryptophan + tRNA(Trp) <=> AMP + Diphosphate + L-Tryptophanyl-tRNA(Trp) (R03664, EC 6.1.1.2). Catalysed by tryptophanyl-tRNA synthetase: 119605946, 119605947, 119612869, 119613454.
L-Valine => L-Valyl-tRNA(Val). ATP + L-Valine + tRNA(Val) <=> AMP + Diphosphate + L-Valyl-tRNA(Val) (R03665, EC 6.1.1.9). Catalysed by valyl-tRNA synthetase: ValRS (119610877), ValRS-m (119614206), 119615089.
L-Aspartate => L-Aspartyl-tRNA(Asp). tRNA(Asp) + L-Aspartate + ATP <=> L-Aspartyl-tRNA(Asp) + Diphosphate + AMP (R05577, EC 6.1.1.12). Catalysed by aspartyl-tRNA synthetase: AspRS-m (119610929); aspartyl-tRNA synthetase: AspRS (119615901).
L-Glutamate => L-Glutamyl-tRNA(Glu). tRNA(Glu) + L-Glutamate + ATP <=> L-Glutamyl-tRNA(Glu) + Diphosphate + AMP (R05578, EC 6.1.1.17). Catalysed by glutamyl-tRNA synthetase: GluRS-m (119611838); bifunctional glutamyl/prolyl-tRNA synthetase: GluProRS.
L-Serine => L-Seryl-tRNA(Sec). ATP + L-Serine + tRNA(Sec) <=> AMP + Diphosphate + L-Seryl-tRNA(Sec) (R08218, EC 6.1.1.11). Catalysed by seryl-tRNA synthetase: SerRS-m, Slimp, SerRS.
L-Seryl-tRNA(Sec) => O-Phosphoseryl-tRNA(Sec). L-Seryl-tRNA(Sec) + ATP <=> O-Phosphoseryl-tRNA(Sec) + ADP (R08223, EC 2.7.1.164). Catalysed by O-phosphoseryl-tRNA(Sec) kinase: Pstk (119604949).
O-Phosphoseryl-tRNA(Sec) => L-Selenocysteinyl-tRNA(Sec). O-Phosphoseryl-tRNA(Sec) + Selenophosphoric acid + H2O <=> L-Selenocysteinyl-tRNA(Sec) + 2 Orthophosphate (R08224, EC 2.9.1.2). Catalysed by O-phospho-L-seryl-tRNASec:L-selenocysteinyl-tRNA synthase: 119600560.

## Other genes on the map
tRNA-Ala: tRNA-Ala [K14218]
tRNA-Arg: tRNA-Arg [K14219]
tRNA-Asp: tRNA-Asp [K14221]
tRNA-Cys: tRNA-Cys [K14222]
tRNA-Gln: tRNA-Gln [K14223]
tRNA-Glu: tRNA-Glu [K14224]
tRNA-Gly: tRNA-Gly [K14225]
tRNA-His: tRNA-His [K14226]
tRNA-Ile: tRNA-Ile [K14227]
tRNA-Leu-2: tRNA-Leu [K14228]
tRNA-Lys: tRNA-Lys [K14229]
tRNA-Met: tRNA-Met [K14230]
tRNA-Phe: tRNA-Phe [K14231]
tRNA-Pro: tRNA-Pro [K14232]
tRNA-Ser-1: tRNA-Ser [K14233]
tRNA-Ser-2: tRNA-Ser [K14233]
tRNA-Thr: tRNA-Thr [K14234]
tRNA-Trp: tRNA-Trp [K14235]
tRNA-Tyr: tRNA-Tyr [K14236]
tRNA-Val: tRNA-Val [K14237]
